UMP biosynthesis via salvage pathway in Tritonibacter multivorans

Class: Pyrimidine metabolism. Proteins placed by automatic annotation (unreviewed entries).

Sub-pathway: UMP from uracil
Step 1 of 1: uracil phosphoribosyltransferase (EC 2.4.2.9). Genes: upp (TRM7557_03341, A0A0P1GIK4)
  UMP + diphosphate = 5-phospho-alpha-D-ribose 1-diphosphate + uracil [RHEA:13017]
